Target: Pdia2
Organism: Rattus norvegicus (translated from human by orthology)
Identifier: A0A8I6A0T0

Regulation collected from pathway and interaction resources:
- Sp1 (Transcription factor Sp1) induces transcription of Pdia2 [TRRUST, DoRothEA confidence D; PMID 8503862]
- Binding partners, no direction known: A0A8I6AIZ9 [HPRD, SPIKE; PMID 11488911, 16713569]; A6I5C4 [DOMINO, SPIKE; PMID 17474147]; Abl1 [DOMINO, SPIKE; PMID 17474147]; Calr [HPRD, InnateDB; PMID 8537405, 21471526]; Crk [DOMINO, SPIKE; PMID 17474147]; ENSRNOG00000066746 [HPRD, SPIKE; PMID 11488911, 16713569]; Fyn [DOMINO, SPIKE; PMID 17474147]; Mir100hgl [HPRD, SPIKE; PMID 11488911, 16713569]; Nck1 [DOMINO, SPIKE; PMID 17474147]; Plcg1 [DOMINO, InnateDB, SPIKE; PMID 17474147]; Src [DOMINO, SPIKE; PMID 17474147]